One subsystem of EMBL GEMs Gordonia rhizosphera NBRC 16068, a genome-scale metabolic model of Gordonia rhizosphera NBRC 16068: 33 reactions and 37 genes.
The model file names no subsystems; reactions are grouped by the subsystem or pathway that their identifiers have in BiGG, VMH, KEGG or MetaCyc, so a group may be only a fragment of its pathway.

reaction | equation | compartment | EC | gene rule | PMID
Acetylornithine deacetylase | N2-Acetyl-L-ornithine + H2O → Acetate + Ornithine | cytosol | 3.5.1.16 | WP_006334449.1 | -
Ornithine carbamoyltransferase | Carbamoyl phosphate + Ornithine ⇌ L-Citrulline + H+ + Phosphate | cytosol | 2.1.3.3 | WP_006333259.1 | -
Argininosuccinate synthase | L-Aspartate + ATP + L-Citrulline → AMP + N(omega)-(L-Arginino)succinate + H+ + Diphosphate | cytosol | 6.3.4.5 | WP_006333264.1 | -
Argininosuccinate lyase | N(omega)-(L-Arginino)succinate ⇌ L-Arginine + Fumarate | cytosol | 4.3.2.1 | WP_006333270.1 | -
L Arginine pyruvate transaminase | L-Arginine + Pyruvate ⇌ L-Alanine + 2-Oxoarginine | cytosol | 2.6.1.84 | - | -
Oxoarginine decarboxylase | H+ + 2-Oxoarginine → CO2 + 4-Guanidinobutanal | cytosol | 4.1.1.75 | WP_006330036.1 | -
4 Guanidinobutanoate | H2O + NAD+ + 4-Guanidinobutanal → 2 H+ + NADH + 4 Guanidinobutanoate | cytosol | 1.2.1.54 | WP_006337679.1 | -
4-Guanidinobutanoate amidinohydrolase | H2O + 4 Guanidinobutanoate → 4-Aminobutanoate + Urea | cytosol | 3.5.3.7 | - | -
4-aminobutyrate transaminase | 4-Aminobutanoate + 2-Oxoglutarate → L-Glutamate + Succinic semialdehyde | cytosol | 2.6.1.19 | WP_006332336.1 or WP_006334444.1 | -
N-acetylglutamate synthase | Acetyl-CoA + L-Glutamate → N-Acetyl-L-glutamate + CoA + H+ | cytosol | 2.3.1.1 | WP_006333254.1 or WP_006335951.1 | -
Acetylglutamate kinase | N-Acetyl-L-glutamate + ATP → N-Acetyl-L-glutamyl 5-phosphate + ADP | cytosol | 2.7.2.8 | WP_006333255.1 | -
N-acetyl-g-glutamyl-phosphate reductase | N-Acetyl-L-glutamate 5-semialdehyde + NADP+ + Phosphate ⇌ N-Acetyl-L-glutamyl 5-phosphate + H+ + NADPH | cytosol | 1.2.1.38 | WP_006333253.1 | -
Acetylornithine transaminase | N2-Acetyl-L-ornithine + 2-Oxoglutarate ⇌ N-Acetyl-L-glutamate 5-semialdehyde + L-Glutamate | cytosol | 2.6.1.11 | WP_040531535.1 | -
N-acetylornithine deacetylase | N-Acetyl-L-glutamate 5-semialdehyde + H2O → Acetate + L-Glutamate 5-semialdehyde | cytosol | - | WP_006334449.1 | -
L-glutamate 5-semialdehyde dehydratase (spontaneous) | L-Glutamate 5-semialdehyde → 1-Pyrroline-5-carboxylate + H+ + H2O | cytosol | - | none (spontaneous) | -
1-pyrroline-5-carboxylate dehydrogenase | 1-Pyrroline-5-carboxylate + 2 H2O + NAD+ → L-Glutamate + H+ + NADH | cytosol | 1.5.1.12 | WP_006331544.1 or WP_006332785.1 or WP_006339361.1 | -
Glutamate 5-kinase | ATP + L-Glutamate → ADP + L-Glutamate 5-phosphate | cytosol | 2.7.2.11 | WP_006330209.1 | -
Glutamate-5-semialdehyde dehydrogenase | L-Glutamate 5-phosphate + H+ + NADPH → L-Glutamate 5-semialdehyde + NADP+ + Phosphate | cytosol | 1.2.1.41 | WP_006333462.1 | -
Glutamate 5 semialdehyde dehydrogenase | L-Glutamate 5-phosphate + H+ + NADH → L-Glutamate 5-semialdehyde + NAD+ + Phosphate | cytosol | 1.2.1.41 | WP_006333462.1 | -
Pyrroline-5-carboxylate reductase | 1-Pyrroline-5-carboxylate + 2 H+ + NADPH → NADP+ + L-Proline | cytosol | 1.5.1.2 | WP_006338387.1 | -
Proline dehydrogenase | FAD + L-Proline → 1-Pyrroline-5-carboxylate + FADH2 + H+ | cytosol | 1.5.99.8 | WP_006331548.1 or WP_006332785.1 or WP_006339361.1 | -
Pyrroline-5-carboxylate reductase(nadh) | 1-Pyrroline-5-carboxylate + 2 H+ + NADH → NAD+ + L-Proline | cytosol | 1.5.99.8 | WP_006338387.1 | -
Succinate-semialdehyde dehydrogenase (NAD) | H2O + NAD+ + Succinic semialdehyde → 2 H+ + NADH + Succinate | cytosol | 1.2.1.24 | WP_006331626.1 or WP_006332026.1 or WP_006337339.1 | -
Succinate-semialdehyde dehydrogenase (NADP) | H2O + NADP+ + Succinic semialdehyde → 2 H+ + NADPH + Succinate | cytosol | 1.2.1.79 | WP_006331626.1 or WP_006332026.1 or WP_006334062.1 or WP_006334446.1 or WP_006339564.1 | -
Ornithine cyclodeaminase | Ornithine → Ammonium + L-Proline | cytosol | 4.3.1.12 | WP_006334621.1 or WP_006336055.1 | -
Ornithine transaminase | 2-Oxoglutarate + Ornithine → L-Glutamate + L-Glutamate 5-semialdehyde | cytosol | 2.6.1.13 | WP_083877234.1 | -
Adenosylmethionine decarboxylase | S-Adenosyl-L-methionine + H+ → S-Adenosylmethioninamine + CO2 | cytosol | 4.1.1.50 | - | -
Spermidine synthase | S-Adenosylmethioninamine + Putrescine → 5-Methylthioadenosine + H+ + Spermidine | cytosol | 2.5.1.16 | WP_040530154.1 | -
Methylthioadenosine nucleosidase | 5-Methylthioadenosine + H2O → 5-Methylthio-D-ribose + Adenine | cytosol | 3.2.2.9 | WP_085948718.1 | -
Aminopeptidase (pro-gly) | H2O + L-Prolinylglycine → Glycine + L-Proline | cytosol | - | WP_006329380.1 | -
Carbamoyl-phosphate synthase (glutamine-hydrolysing) | 2 ATP + L-Glutamine + H2O + Bicarbonate → 2 ADP + Carbamoyl phosphate + L-Glutamate + 2 H+ + Phosphate | cytosol | 6.3.5.5 | WP_006333017.1 or WP_006333018.1 | -
Putrescine Transaminase | 2-Oxoglutarate + Putrescine → 4-Aminobutanal + L-Glutamate | cytosol | 2.6.1.82 | WP_006334444.1 | -
Aminobutyraldehyde dehydrogenase | 4-Aminobutanal + H2O + NAD+ → 4-Aminobutanoate + 2 H+ + NADH | cytosol | 1.2.1.3 | WP_006330527.1 or WP_006335175.1 or WP_006336670.1 | -

Genes: WP_006332336.1, WP_006334444.1, WP_006330527.1, WP_006335175.1, WP_006336670.1, WP_006333255.1, WP_006333254.1, WP_006335951.1, WP_006334449.1, WP_040531535.1, WP_006333253.1, WP_006329380.1, WP_006333270.1, WP_006333264.1, WP_006333017.1, WP_006333018.1, WP_006333462.1, WP_006337679.1, WP_006330209.1, WP_085948718.1, WP_006330036.1, WP_006333259.1, WP_006334621.1, WP_006336055.1, WP_083877234.1, WP_006331544.1, WP_006332785.1, WP_006339361.1, WP_006338387.1, WP_006331548.1, WP_040530154.1, WP_006331626.1, WP_006332026.1, WP_006337339.1, WP_006334062.1, WP_006334446.1, WP_006339564.1

Subsystem: Arginine and proline metabolism